Organism: Leersia perrieri
Source: PlantRegMap
Method: promoter scan with the factor's binding motif, no further support

Genes with the motif in their promoter (469):
LPERR05G00840, LPERR03G20940, LPERR11G13040, LPERR01G29050, LPERR01G32950, LPERR12G05260, LPERR03G25090, LPERR02G00470, LPERR11G15820, LPERR08G05040, LPERR04G00170, LPERR07G01120, LPERR01G37310, LPERR07G00370, LPERR04G22480, LPERR09G11660, LPERR10G07510, LPERR09G10610, LPERR12G08670, LPERR09G04580, LPERR11G04980, LPERR02G11390, LPERR01G20020, LPERR01G30030, LPERR07G15650,
LPERR06G04140, LPERR06G22210, LPERR02G28350, LPERR05G10290, LPERR12G05540, LPERR12G12510, LPERR03G03500, LPERR10G13950, LPERR01G33810, LPERR09G08630, LPERR02G20010, LPERR12G01620, LPERR01G12270, LPERR02G07040, LPERR08G01050, LPERR01G02730, LPERR07G18950, LPERR01G39230, LPERR08G10510, LPERR04G05030, LPERR07G00800, LPERR06G16630, LPERR08G15040, LPERR03G27040, LPERR02G13280,
LPERR01G10510, LPERR06G01970, LPERR02G04940, LPERR06G11540, LPERR05G16600, LPERR11G10410, LPERR07G02270, LPERR03G27680, LPERR07G18430, LPERR01G38030, EPlLPEG00000001709, LPERR02G05010, LPERR04G02810, LPERR05G03040, LPERR04G13650, LPERR03G28680, LPERR04G23740, LPERR04G05800, LPERR12G00550, LPERR05G13150, EPlLPEG00000000304, LPERR02G20380, LPERR01G30460, LPERR03G24130, LPERR12G04340,
LPERR10G13080, LPERR08G19170, LPERR12G12730, LPERR09G14140, LPERR05G03330, LPERR12G00800, EPlLPEG00000001494, LPERR12G12860, LPERR10G04600, LPERR03G00930, LPERR01G18330, LPERR09G03050, LPERR09G11040, LPERR06G18720, LPERR01G01490, LPERR08G09400, LPERR09G02450, LPERR01G30470, LPERR08G16960, LPERR01G09930, LPERR08G00800, LPERR01G16990, LPERR04G03910, LPERR02G26920, LPERR12G05660,
LPERR03G00740, LPERR03G14660, LPERR04G23720, LPERR12G09350, LPERR05G23200, LPERR10G07260, LPERR03G33910, LPERR06G09960, LPERR06G00590, LPERR01G20670, LPERR09G16300, LPERR02G31470, LPERR03G21390, LPERR02G17250, LPERR04G07820, LPERR02G23520, LPERR01G01460, LPERR02G04060, LPERR11G05350, LPERR11G03080, LPERR05G07750, LPERR03G23000, LPERR10G09940, LPERR05G17330, LPERR02G02950,
LPERR06G22110, LPERR05G10580, LPERR05G13650, LPERR11G12040, LPERR03G28920, LPERR06G20180, LPERR11G18360, LPERR09G03960, LPERR11G05210, LPERR05G08150, LPERR06G23410, LPERR01G18990, LPERR08G10580, LPERR03G31550, LPERR11G03180, LPERR12G13410, LPERR11G04620, LPERR01G39930, LPERR07G22150, LPERR10G01150, LPERR01G16020, LPERR06G06580, LPERR11G03440, LPERR05G02530, LPERR02G31030,
LPERR02G29680, LPERR05G04130, LPERR03G17560, LPERR11G07690, LPERR09G07570, LPERR08G04420, LPERR05G11390, LPERR08G11560, LPERR06G15030, EPlLPEG00000000294, LPERR02G04850, LPERR03G17980, LPERR07G04720, LPERR08G05370, LPERR12G13420, LPERR11G13590, LPERR03G14590, EPlLPEG00000001753, LPERR11G17720, LPERR11G15680, EPlLPEG00000000329, LPERR12G01130, LPERR03G22050, LPERR02G02330, LPERR06G22220,
LPERR02G10270, LPERR03G03590, LPERR04G03430, LPERR03G07150, LPERR05G05260, LPERR12G10180, LPERR12G07220, LPERR09G01230, LPERR01G36120, LPERR12G17120, LPERR03G17960, LPERR08G10570, LPERR10G00860, LPERR02G12070, LPERR08G05790, LPERR10G00040, LPERR03G19000, LPERR06G19200, LPERR08G16130, LPERR01G18390, LPERR06G01460, LPERR04G01290, LPERR07G04730, LPERR03G06790, LPERR05G15290,
LPERR05G11080, LPERR09G07790, LPERR09G02960, LPERR10G05790, LPERR06G17930, LPERR01G37000, LPERR06G21550, LPERR07G18840, LPERR12G16570, LPERR06G00610, LPERR04G22700, LPERR07G06330, LPERR11G18970, LPERR01G40090, LPERR08G00630, LPERR02G16420, LPERR03G11660, LPERR02G01510, LPERR11G16640, LPERR02G01500, LPERR06G17750, LPERR11G03120, LPERR12G03250, LPERR02G07070, LPERR04G03930,
LPERR08G03260, LPERR08G18640, LPERR01G38130, LPERR11G14770, LPERR06G03990, LPERR09G11670, LPERR04G07900, LPERR11G16270, LPERR03G15880, LPERR12G15150, LPERR01G11910, LPERR01G17470, LPERR07G08850, LPERR07G23810, LPERR12G14000, LPERR02G04950, LPERR02G00350, LPERR07G24190, LPERR04G24130, LPERR07G20730, LPERR10G15530, LPERR11G18840, LPERR02G03690, LPERR03G22400, LPERR04G20370,
LPERR08G03680, LPERR07G00980, LPERR09G15270, LPERR10G04740, LPERR11G13490, LPERR01G30870, LPERR03G22810, LPERR10G08200, LPERR11G13030, LPERR12G04030, LPERR03G35640, LPERR06G11850, LPERR02G04460, LPERR09G07780, LPERR04G23510, LPERR01G22120, LPERR03G08200, LPERR02G08290, LPERR02G12170, LPERR01G26470, EPlLPEG00000000185, EPlLPEG00000001096, LPERR10G08940, LPERR01G29580, LPERR01G19520,
LPERR08G08530, LPERR03G21930, LPERR08G00880, LPERR11G16930, LPERR08G09250, LPERR12G06170, LPERR03G25390, LPERR08G12950, LPERR07G19190, LPERR08G17880, LPERR04G21130, LPERR06G07740, LPERR03G07770, LPERR11G11280, LPERR01G33730, LPERR10G09700, LPERR02G07820, LPERR03G25570, LPERR02G30150, LPERR02G16050, LPERR07G10800, LPERR09G01890, EPlLPEG00000001531, LPERR03G00600, LPERR11G17340,
LPERR10G15270, LPERR04G26420, LPERR08G14820, LPERR04G02750, LPERR02G02590, LPERR12G02640, LPERR07G03600, LPERR08G05220, LPERR03G12270, LPERR05G04730, LPERR01G37320, LPERR06G10100, LPERR11G12250, LPERR06G00880, LPERR10G01410, LPERR07G15140, LPERR01G39240, LPERR11G15690, LPERR07G07080, LPERR05G11220, LPERR03G35450, LPERR11G16300, LPERR03G15440, LPERR09G06510, LPERR11G00290,
LPERR04G00290, LPERR04G21310, LPERR11G08250, LPERR01G39200, LPERR06G21340, LPERR05G01460, LPERR12G11590, LPERR06G22430, LPERR08G00300, LPERR01G31730, LPERR10G00990, LPERR11G17330, LPERR03G28690, LPERR09G16360, LPERR10G13680, LPERR08G06490, LPERR09G11790, LPERR12G11510, LPERR11G15720, EPlLPEG00000001855, LPERR07G04860, LPERR03G27690, LPERR01G18160, LPERR03G35440, LPERR05G14420,
LPERR11G19430, LPERR01G16790, LPERR03G22980, LPERR07G23650, LPERR09G04100, LPERR02G00030, LPERR03G31100, LPERR07G03220, LPERR04G05860, LPERR07G22490, LPERR06G23160, LPERR03G05880, LPERR11G17670, LPERR11G05580, LPERR04G19270, LPERR04G09530, LPERR07G11640, LPERR11G17470, LPERR11G06970, LPERR07G02300, LPERR05G07800, LPERR06G15400, LPERR11G16500, LPERR02G29250, LPERR06G09400,
EPlLPEG00000001680, LPERR01G19240, LPERR02G00200, LPERR02G04500, LPERR06G23810, LPERR11G07850, LPERR03G16170, EPlLPEG00000000300, LPERR08G08370, LPERR11G11880, LPERR04G09660, LPERR05G16590, EPlLPEG00000000301, LPERR02G16600, LPERR07G08550, LPERR04G18620, LPERR04G15610, LPERR07G07410, LPERR06G14530, LPERR12G11250, LPERR02G25940, LPERR02G19580, LPERR02G11480, LPERR04G18700, LPERR01G11660,
LPERR02G18650, LPERR07G09740, LPERR11G15400, LPERR02G04250, LPERR04G02230, LPERR11G06280, LPERR08G19960, LPERR02G05510, LPERR03G31540, LPERR07G00490, LPERR12G16120, LPERR11G10400, LPERR01G03510, LPERR04G01380, LPERR07G05520, EPlLPEG00000001630, EPlLPEG00000001402, LPERR04G25330, LPERR08G19460, LPERR06G03260, LPERR01G12970, LPERR09G16230, LPERR07G20880, LPERR02G25920, LPERR06G12340,
LPERR03G26980, LPERR04G06510, LPERR12G16180, LPERR03G33800, EPlLPEG00000000307, LPERR11G05130, LPERR08G11490, LPERR03G34620, LPERR01G20180, LPERR11G07680, LPERR07G23360, LPERR05G05790, LPERR12G15770, LPERR07G19340, LPERR10G04400, LPERR02G29890, LPERR01G14810, LPERR03G34270, LPERR03G35260, LPERR07G03650, LPERR04G08310, LPERR08G00670, EPlLPEG00000000872, LPERR03G08030, LPERR05G04780,
LPERR09G11960, LPERR09G02500, LPERR06G22690, LPERR04G26310, LPERR08G06670, LPERR01G30880, LPERR11G04700, LPERR04G05830, LPERR05G09880, LPERR03G09700, LPERR03G03370, LPERR12G11080, LPERR04G04450, LPERR11G10260, LPERR01G40080, EPlLPEG00000000795, LPERR02G10190, LPERR02G15390, LPERR03G14330

Regulon: LPERR02G09570 targets
